One subsystem of EMBL GEMs Maribacter arcticus DSM 23546, a genome-scale metabolic model of Maribacter arcticus DSM 23546: 4 reactions and 3 genes.
The model file names no subsystems; reactions are grouped by the subsystem or pathway that their identifiers have in BiGG, VMH, KEGG or MetaCyc, so a group may be only a fragment of its pathway.

1. Dehydroshikimate dehydratase, EC 4.2.1.118
   3-Dehydroshikimate => H2O + 3,4-Dihydroxybenzoate  (cytosol)
   Genes: WP_079513662.1

2. Protocatechuate 3 4 dioxygenase, EC 1.13.11.3
   O2 + 3,4-Dihydroxybenzoate => 2 H+ + Cis,cis-Butadiene-1,2,4-tricarboxylate  (cytosol)

3. MUCCY kt, EC 5.5.1.2
   H+ + Cis,cis-Butadiene-1,2,4-tricarboxylate => 4-Carboxymuconolactone  (cytosol)

4. 3-oxoadipate enol-lactone hydrolase, EC 3.1.1.24
   H2O + 5-Oxo-4,5-dihydrofuran-2-acetate => H+ + 3-Oxoadipate  (cytosol)
   Genes: WP_079510631.1 or WP_079510771.1

Genes: WP_079513662.1, WP_079510631.1, WP_079510771.1

Subsystem: Aromatic Compounds Degradation, B Ketoadipate pathway